Malonyl-CoA biosynthesis in Corallococcus exercitus

Class: Lipid metabolism. Proteins placed by automatic annotation (unreviewed entries).

Sub-pathway: malonyl-CoA from acetyl-CoA
Step 1 of 1: biotin carboxylase (EC 6.3.4.14). Genes: accC (HMI49_08115, A0A3A8I2T5)
  N(6)-biotinyl-L-lysyl-[protein] + hydrogencarbonate + ATP = N(6)-carboxybiotinyl-L-lysyl-[protein] + ADP + phosphate + H(+) [RHEA:13501]
Step 1 of 1: acetyl-CoA carboxytransferase (EC 2.1.3.15). Genes: accD (HMI49_24005, A0A3A8I5V1), accA (HMI49_02650, A0A3A8ICC2)
  N(6)-carboxybiotinyl-L-lysyl-[protein] + acetyl-CoA = N(6)-biotinyl-L-lysyl-[protein] + malonyl-CoA [RHEA:54728]
